A KEGG organism pathway
Organism: Metabacillus litoralis (Prokaryotes > Bacteria > Bacilli > Metabacillus)
Genes are placed on KEGG's reference pathway by orthology. The organism may not use every step.

Reaction sequence 1
1. Tetrahydrofolate <=> 5,10-Methylenetetrahydrofolate. 5,10-Methylenetetrahydrofolate + Glycine + H2O <=> Tetrahydrofolate + L-Serine (R00945, EC 2.1.2.1). Catalysed by glycine hydroxymethyltransferase: KDJ21_006600.
2. 5,10-Methylenetetrahydrofolate <=> 5,10-Methenyltetrahydrofolate. 5,10-Methylenetetrahydrofolate + NADP+ <=> 5,10-Methenyltetrahydrofolate + NADPH (R01220, EC 1.5.1.5). Catalysed by methylenetetrahydrofolate dehydrogenase (NADP+) / methenyltetrahydrofolate cyclohydrolase: folD (KDJ21_013805).
3. 5,10-Methenyltetrahydrofolate <=> 10-Formyltetrahydrofolate. 5,10-Methenyltetrahydrofolate + H2O <=> 10-Formyltetrahydrofolate + H+ (R01655, EC 3.5.4.9). Catalysed by methylenetetrahydrofolate dehydrogenase (NADP+) / methenyltetrahydrofolate cyclohydrolase: folD.
4. 10-Formyltetrahydrofolate <=> Tetrahydrofolate. Tetrahydrofolate + Formate + ATP <=> ADP + Orthophosphate + 10-Formyltetrahydrofolate (R00943, EC 6.3.4.3). Catalysed by formate--tetrahydrofolate ligase: KDJ21_015150.

Further reactions
Betaine aldehyde => Betaine. Betaine aldehyde + NAD+ + H2O <=> Betaine + NADH + 2 H+ (R02565, EC 1.2.1.8). Catalysed by betaine-aldehyde dehydrogenase: KDJ21_006200.
Betaine aldehyde => Betaine. Betaine aldehyde + NADP+ + H2O <=> Betaine + NADPH + 2 H+ (R02566, EC 1.2.1.8). Catalysed by betaine-aldehyde dehydrogenase: KDJ21_006200.
L-Methionine => S-Adenosyl-L-methionine. Orthophosphate + Diphosphate + S-Adenosyl-L-methionine <=> ATP + L-Methionine + H2O (R00177, EC 2.5.1.6). Catalysed by S-adenosylmethionine synthetase: metK (KDJ21_011230).
5-Methyltetrahydrofolate <=> Tetrahydrofolate. 5-Methyltetrahydrofolate + L-Homocysteine <=> Tetrahydrofolate + L-Methionine (R00946, EC 2.1.1.13). Catalysed by 5-methyltetrahydrofolate--homocysteine methyltransferase: metH (KDJ21_000425); methionine synthase / methylenetetrahydrofolate reductase (NADH): KDJ21_000420.
Tetrahydrofolate <=> 5,10-Methylenetetrahydrofolate. [Protein]-S8-aminomethyldihydrolipoyllysine + Tetrahydrofolate <=> Dihydrolipoylprotein + 5,10-Methylenetetrahydrofolate + Ammonia (R04125, EC 2.1.2.10). Catalysed by glycine cleavage system T protein (aminomethyltransferase): gcvT (KDJ21_013605).
5,10-Methylenetetrahydrofolate <=> Dihydrofolate. dUMP + 5,10-Methylenetetrahydrofolate <=> Dihydrofolate + dTMP (R02101, EC 2.1.1.45). Catalysed by thymidylate synthase: KDJ21_015210.
Dihydrofolate <=> Tetrahydrofolate. Tetrahydrofolate + NAD+ <=> Dihydrofolate + NADH + H+ (R00936, EC 1.5.1.3). Catalysed by dihydrofolate reductase: KDJ21_015215; dihydrofolate reductase (trimethoprim resistance protein): dfr (KDJ21_019250).
Dihydrofolate <=> Tetrahydrofolate. Tetrahydrofolate + NADP+ <=> Dihydrofolate + NADPH + H+ (R00939, EC 1.5.1.3). Catalysed by dihydrofolate reductase: KDJ21_015215; dihydrofolate reductase (trimethoprim resistance protein): dfr.
5,10-Methylenetetrahydrofolate => 5-Methyltetrahydrofolate. 5-Methyltetrahydrofolate + NAD+ <=> 5,10-Methylenetetrahydrofolate + NADH + H+ (R07168, EC 1.5.1.54). Catalysed by methionine synthase / methylenetetrahydrofolate reductase (NADH): KDJ21_000420.
5,10-Methenyltetrahydrofolate => Folinic acid. Folinic acid <=> 5,10-Methenyltetrahydrofolate + H2O (R02300, EC 2.1.2.10). Catalysed by glycine cleavage system T protein (aminomethyltransferase): gcvT.
Folinic acid => 5,10-Methenyltetrahydrofolate. ATP + Folinic acid + H+ <=> ADP + Orthophosphate + 5,10-Methenyltetrahydrofolate (R02301, EC 6.3.3.2). Catalysed by 5-formyltetrahydrofolate cyclo-ligase: KDJ21_002370, KDJ21_013170.
5,10-Methenyltetrahydrofolate => Tetrahydrofolate. 5'-Phosphoribosylglycinamide + 5,10-Methenyltetrahydrofolate + H2O <=> 5'-Phosphoribosyl-N-formylglycinamide + Tetrahydrofolate (R04326, EC 2.1.2.2). Catalysed by phosphoribosylglycinamide formyltransferase 1: purN (KDJ21_003200).
10-Formyltetrahydrofolate => Tetrahydrofolate. 10-Formyltetrahydrofolate + H2O <=> Formate + Tetrahydrofolate (R00944, EC 3.5.1.10). Catalysed by formyltetrahydrofolate deformylase: purU (KDJ21_005895).
10-Formyltetrahydrofolate <=> Tetrahydrofolate. 10-Formyltetrahydrofolate + 5'-Phosphoribosylglycinamide <=> Tetrahydrofolate + 5'-Phosphoribosyl-N-formylglycinamide (R04325, EC 2.1.2.2). Catalysed by phosphoribosylglycinamide formyltransferase 1: purN.
L-Homocysteine => L-Methionine. S-Methyl-L-methionine + L-Homocysteine <=> 2 L-Methionine (R11063, EC 2.1.1.10). Catalysed by homocysteine S-methyltransferase: mmuM (KDJ21_005605).
Folate => Tetrahydrofolate. Tetrahydrofolate + 2 NAD+ <=> Folate + 2 NADH + 2 H+ (R00937, EC 1.5.1.3). Catalysed by dihydrofolate reductase: KDJ21_015215; dihydrofolate reductase (trimethoprim resistance protein): dfr.
Folate => Tetrahydrofolate. Tetrahydrofolate + 2 NADP+ <=> Folate + 2 NADPH + 2 H+ (R00940, EC 1.5.1.3). Catalysed by dihydrofolate reductase: KDJ21_015215; dihydrofolate reductase (trimethoprim resistance protein): dfr.
Folate <=> Dihydrofolate. Dihydrofolate + NAD+ <=> Folate + NADH + H+ (R02235, EC 1.5.1.3). Catalysed by dihydrofolate reductase: KDJ21_015215; dihydrofolate reductase (trimethoprim resistance protein): dfr.
Folate <=> Dihydrofolate. Dihydrofolate + NADP+ <=> Folate + NADPH + H+ (R02236, EC 1.5.1.3). Catalysed by dihydrofolate reductase: KDJ21_015215; dihydrofolate reductase (trimethoprim resistance protein): dfr.

Other genes on the map
gcvPA (KDJ21_013610): aminomethyl-transferring glycine dehydrogenase subunit GcvPA [K00282; EC 1.4.4.2]
gcvPB (KDJ21_013615): aminomethyl-transferring glycine dehydrogenase subunit GcvPB [K00283; EC 1.4.4.2]
lpdA (KDJ21_013900): dihydrolipoyl dehydrogenase [K00382; EC 1.8.1.4]
lpdA (KDJ21_019010): dihydrolipoyl dehydrogenase [K00382; EC 1.8.1.4]
lpdA (KDJ21_022055): dihydrolipoyl dehydrogenase [K00382; EC 1.8.1.4]
gcvH (KDJ21_009820): glycine cleavage system protein GcvH [K02437]

This pathway is One carbon pool by folate - Metabacillus litoralis.
KEGG pathway mlit00670
Class: Metabolism > Metabolism of cofactors and vitamins

Modules complete in this genome
Tetrahydrofolate biosynthesis, GTP => THF (M00126)
C1-unit interconversion, prokaryotes (M00140)
Glycine cleavage system (M00621)
